One subsystem of AGORA2 Lactobacillus gasseri JV V03, a genome-scale metabolic model of Lactobacillus gasseri JV V03, version 2.01: 11 reactions and 14 genes.
Reactions are grouped by the subsystem they have in other AGORA2 strains.

1. ATP synthase (four protons for one ATP), EC 3.6.3.14
   ADP [cytoplasm] + 4 H+ [extracellular] + phosphate [cytoplasm] → ATP [cytoplasm] + H2O [cytoplasm] + 3 H+ [cytoplasm]
   Genes: unknown genes and HMPREF0514_RS01770 and unknown gene and HMPREF0514_RS01755 and unknown gene and HMPREF0514_RS01760 and HMPREF0514_RS01775 and HMPREF0514_RS01765

2. cytochrome oxidase bd (ubiquinol-8: 2 protons), EC 1.10.3.14
   2 H+ [cytoplasm] + 0.5 O2 [cytoplasm] + Ubiquinol-8 [cytoplasm] → H2O [cytoplasm] + 2 H+ [extracellular] + Ubiquinone-8 [cytoplasm]
   Genes: 525326.3.1670_19.peg or 525326.3.1671_17.peg

3. Fe2 NAD oxidoreductase
   2 Fe2+ + H+ + NAD+ ⇌ 2 Fe3+ + NADH  (cytoplasm)
   Genes: HMPREF0514_RS04955 or HMPREF0514_RS02955

4. flavin reductase (NAD), EC 1.5.1.36, 1.5.1.41
   H+ + NADH + Riboflavin → NAD+ + Reduced riboflavin  (cytoplasm)
   Genes: HMPREF0514_RS04345

5. ferredoxin oxidoreductase, EC 1.18.1.2
   Reduced ferredoxin + NADP+ ⇌ Oxidized ferredoxin + H+ + NADPH  (cytoplasm)
   Genes: WP_035430004.1

6. hydrogenase (ubiquinone-8: 2 protons), EC 1.12.99.6
   Hydrogen [cytoplasm] + 2 H+ [cytoplasm] + Ubiquinone-8 [cytoplasm] → 2 H+ [extracellular] + Ubiquinol-8 [cytoplasm]
   Genes: unknown genes and HMPREF0514_RS08250 and unknown genes

7. NADH dehydrogenase (ubiquinone-8 ), EC 1.6.5.3
   H+ + NADH + Ubiquinone-8 → NAD+ + Ubiquinol-8  (cytoplasm)
   Genes: HMPREF0514_RS03455

8. NADH dehydrogenase (demethylmenaquinone-8 & 0 protons), EC 1.6.5.3
   2-Demethylmenaquinone 8 + H+ + NADH → 2-Demethylmenaquinol 8 + NAD+  (cytoplasm)
   Genes: HMPREF0514_RS03455

9. sn-glycerol 3-phosphate:quinone oxidoreductase
   Glycerol 3-phosphate + Chinone ⇌ Dihydroxyacetone phosphate + Hydroquinone  (cytoplasm)
   Genes: WP_035429580.1

10. cytochrome oxidase bd (menaquinol-8: 2 protons), EC 1.10.3.12
   2 H+ [cytoplasm] + Menaquinol 8 [cytoplasm] + 0.5 O2 [cytoplasm] → H2O [cytoplasm] + 2 H+ [extracellular] + Menaquinone 8 [cytoplasm]
   Genes: 525326.3.1670_19.peg or 525326.3.1671_17.peg

11. NADH dehydrogenase (menaquinone-8 & 0 protons), EC 1.6.5.3
   H+ + Menaquinone 8 + NADH → Menaquinol 8 + NAD+  (cytoplasm)
   Genes: HMPREF0514_RS03455

Genes: HMPREF0514_RS01770, HMPREF0514_RS01755, HMPREF0514_RS01760, HMPREF0514_RS01775, HMPREF0514_RS01765, 525326.3.1670_19.peg, 525326.3.1671_17.peg, HMPREF0514_RS04955, HMPREF0514_RS02955, HMPREF0514_RS04345, WP_035430004.1, HMPREF0514_RS08250, HMPREF0514_RS03455, WP_035429580.1

Subsystem: Respiration